GDP-alpha-D-mannose biosynthesis in Oriolus oriolus

Class: Nucleotide-sugar biosynthesis. Proteins placed by automatic annotation (unreviewed entries).

Sub-pathway: alpha-D-mannose 1-phosphate from D-fructose 6-phosphate
Step 1 of 2: mannose-6-phosphate isomerase (EC 5.3.1.8). Genes: Mpi (ORIORI_R12600, A0A7L1PUN5)
  D-mannose 6-phosphate = D-fructose 6-phosphate [RHEA:12356]
Step 2 of 2: phosphomannomutase (EC 5.4.2.8). Genes: Pmm2 (ORIORI_R10962, A0A7L1PHK8), Pmm1 (ORIORI_R00332, A0A7L1PYY2)
  alpha-D-mannose 1-phosphate = D-mannose 6-phosphate [RHEA:11140]
